One subsystem of EMBL GEMs Paenibacillus pabuli NBRC 13638, a genome-scale metabolic model of Paenibacillus pabuli NBRC 13638: 3 reactions and 1 gene.
The model file names no subsystems; reactions are grouped by the subsystem or pathway that their identifiers have in BiGG, VMH, KEGG or MetaCyc, so a group may be only a fragment of its pathway.

1. Mannase
   H2O + Mannotetraose => D-Mannose + Mannotriose (beta-1,4)  (cytosol)
   Genes: WP_062319111.1

2. Mannase
   H2O + Mannotriose (beta-1,4) => D-Mannose + Mannobiose (beta-1,4)  (cytosol)
   Genes: WP_062319111.1

3. Mannase
   H2O + Mannobiose (beta-1,4) => 2 D-Mannose  (cytosol)
   Genes: WP_062319111.1

Subsystem: Mannan Metabolism